Organism: Actinidia chinensis
Source: MapMan bin assignment (PLAZA 5.0)

Genes assigned to this bin (1):
- Actinidia07118

MapMan bin: RNA biosynthesis > RNA polymerase II-dependent transcription > transcription initiation > TFIIh basal transcription factor complex > core module > component SSL1
Identifier: 15.3.3.5.1.2
Parent bin: RNA biosynthesis > RNA polymerase II-dependent transcription > transcription initiation > TFIIh basal transcription factor complex > core module
